A KEGG organism pathway
Organism: Meleagris gallopavo (turkey) (Eukaryotes > Animals > Birds > Galliformes)
The steps and any description are KEGG's general ones. This genome's genes are matched to them by orthology.

[Reaction sequence 1]
(1) (Gal)2 (GlcA)1 (Xyl)1 (Ser)1 => (Gal)2 (GlcA)1 (GlcNAc)1 (Xyl)1 (Ser)1. UDP-N-acetyl-D-glucosamine + G00157 <=> UDP + G00162 (R05930, EC 2.4.1.223). Catalysed by alpha-1,4-N-acetylglucosaminyltransferase EXTL2: EXTL2 (100549273); alpha-1,4-N-acetylglucosaminyltransferase EXTL3: EXTL3 (100542317).
(2) (Gal)2 (GlcA)1 (GlcNAc)1 (Xyl)1 (Ser)1 => (Gal)2 (GlcA)2 (GlcNAc)1 (Xyl)1 (Ser)1. UDP-D-glucuronate + G00162 <=> UDP + G00163 (R05935, EC 2.4.1.225). Catalysed by glucuronyl/N-acetylglucosaminyl transferase EXT1: EXT1 (100542119), EXTL1 (100551486); glucuronyl/N-acetylglucosaminyl transferase EXT2: EXT2 (100545109).
(3) (Gal)2 (GlcA)2 (GlcNAc)1 (Xyl)1 (Ser)1 => (Gal)2 (GlcA)2 (GlcNAc)2 (Xyl)1 (Ser)1. UDP-N-acetyl-D-glucosamine + G00163 <=> UDP + G00164 (R05936, EC 2.4.1.224). Catalysed by alpha-1,4-N-acetylglucosaminyltransferase EXTL3: EXTL3.

[Reaction sequence 2 (genes listed for only part of it)]
(1) [Protein]-L-serine => (Xyl)1 (Ser)1. UDP-D-xylose + [Protein]-L-serine <=> UDP + G00154 (R05925, EC 2.4.2.26). Catalysed by protein xylosyltransferase: XYLT2 (100539167), XYLT1 (100544774).
(2) (Xyl)1 (Ser)1 => (Gal)1 (Xyl)1 (Ser)1. UDP-D-galactose + G00154 <=> UDP + G00155 (R05926, EC 2.4.1.133). Catalysed by xylosylprotein 4-beta-galactosyltransferase: B4GALT7 (100549378).
(3) (Gal)1 (Xyl)1 (Ser)1 => (Gal)2 (Xyl)1 (Ser)1. UDP-D-galactose + G00155 <=> UDP + G00156 (R05927, EC 2.4.1.134). Catalysed by galactosylxylosylprotein 3-beta-galactosyltransferase: B3GALT6 (104914138).
(4) (Gal)2 (Xyl)1 (Ser)1 => (Gal)2 (GlcA)1 (Xyl)1 (Ser)1. Reaction R05928. No gene is listed for this step.

[Further reactions]
* G00164 + UDP-D-glucuronate <=> G00165 + UDP (R10138, EC 2.4.1.225). Catalysed by glucuronyl/N-acetylglucosaminyl transferase EXT1: EXT1, EXTL1; glucuronyl/N-acetylglucosaminyl transferase EXT2: EXT2.
* G00165 + UDP-N-acetyl-D-glucosamine <=> G13062 + UDP (R10139, EC 2.4.1.224). Catalysed by glucuronyl/N-acetylglucosaminyl transferase EXT1: EXT1, EXTL1; glucuronyl/N-acetylglucosaminyl transferase EXT2: EXT2.

[Other genes on the map]
* 100541206: heparan sulfate glucosamine 3-O-sulfotransferase 1-like isoform X1 [K01024; EC 2.8.2.23]
* HS3ST1 (100546598): heparan sulfate glucosamine 3-O-sulfotransferase 1 [K01024; EC 2.8.2.23]
* GLCE (100546915): D-glucuronyl C5-epimerase isoform X1 [K01793; EC 5.1.3.17]
* HS2ST1 (100547375): heparan sulfate 2-O-sulfotransferase 1 [K02513; EC 2.8.2.-]
* HS6ST1 (100545798): heparan-sulfate 6-O-sulfotransferase 1 [K02514; EC 2.8.2.-]
* NDST1 (100548970): bifunctional heparan sulfate N-deacetylase/N-sulfotransferase 1 [K02576; EC 3.5.1.-, 2.8.2.8]
* NDST2 (100541975): bifunctional heparan sulfate N-deacetylase/N-sulfotransferase 2 [K02577; EC 3.5.1.-, 2.8.2.8]
* 100539813: bifunctional heparan sulfate N-deacetylase/N-sulfotransferase 3 isoform X1 [K02578; EC 3.5.1.-, 2.8.2.8]
* NDST4 (100542426): bifunctional heparan sulfate N-deacetylase/N-sulfotransferase 4 [K02579; EC 3.5.1.-, 2.8.2.8]
* HS3ST2 (100540809): heparan sulfate glucosamine 3-O-sulfotransferase 2 [K07808; EC 2.8.2.29]
* LOC100547284 (100547284): heparan sulfate glucosamine 3-O-sulfotransferase 3B1 [K07809; EC 2.8.2.30]
* HS3ST3A1 (104913763): heparan sulfate glucosamine 3-O-sulfotransferase 3A1-like [K07809; EC 2.8.2.30]
* HS6ST2 (100547942): heparan-sulfate 6-O-sulfotransferase 2 [K08102; EC 2.8.2.-]
* HS6ST3 (100542933): heparan-sulfate 6-O-sulfotransferase 3 [K08103; EC 2.8.2.-]
* HS3ST5 (100541289): heparan sulfate glucosamine 3-O-sulfotransferase 5 [K08104; EC 2.8.2.23]

This pathway is Glycosaminoglycan biosynthesis - heparan sulfate / heparin - Meleagris gallopavo (turkey).
KEGG pathway mgp00534
Class: Metabolism > Glycan biosynthesis and metabolism

[Modules complete in this genome]
* Glycosaminoglycan biosynthesis, heparan sulfate backbone (M00059)
